Organism: Pelagerythrobacter marensis KCTC 22370, genome GCF_001028625.1 (Alphaproteobacteria); 10 of 14 orthologous groups of one pathway present.

- GlnS, Glutamyl-tRNA synthetase (COG0008; EC 6.1.1.17): AM2010_RS06490 (WP_047806372.1, 470 aa), AM2010_RS09990 (WP_047806931.1, 447 aa), AM2010_RS10245 (WP_047807898.1, 280 aa)
  tRNA(Glu) + L-glutamate + ATP = L-glutamyl-tRNA(Glu) + AMP + diphosphate
- HemB, Delta-aminolevulinic acid dehydratase (porphobilinogen synthase) (COG0113; EC 4.2.1.24): AM2010_RS11185 (WP_047807128.1, 331 aa)
  2 5-aminolevulinate = porphobilinogen + 2 H2O + H(+)
- HemC, Porphobilinogen deaminase (COG0181; EC 2.5.1.61): AM2010_RS09120 (WP_082132856.1, 309 aa)
  4 porphobilinogen + H2O = hydroxymethylbilane + 4 NH4(+)
- HemD, Uroporphyrinogen-III synthase (COG1587; EC 4.2.1.75): AM2010_RS09115 (WP_047806798.1, 227 aa)
  hydroxymethylbilane = uroporphyrinogen III + H2O
- HemE, Uroporphyrinogen-III decarboxylase (COG0407; EC 4.1.1.37): AM2010_RS11315 (WP_047807151.1, 341 aa)
  uroporphyrinogen III + 4 H(+) = coproporphyrinogen III + 4 CO2
- HemF, Coproporphyrinogen III oxidase, oxygen-dependent (COG0408; EC 1.3.3.3): AM2010_RS08665 (WP_047806731.1, 296 aa)
  coproporphyrinogen III + O2 + 2 H(+) = protoporphyrinogen IX + 2 CO2 + 2 H2O
- HemN, Coproporphyrinogen III oxidase, SAM-dependent (COG0635; EC 1.3.98.3): AM2010_RS04530 (WP_047806063.1, 383 aa)
  coproporphyrinogen III + 2 S-adenosyl-L-methionine = protoporphyrinogen IX + 2 5'-deoxyadenosine + 2 L-methionine + 2 CO2
- HemJ, Protoporphyrinogen oxidase HemJ (COG1981; EC 1.3.99.-): AM2010_RS11310 (WP_047807150.1, 147 aa)
- HemH, Protoheme ferro-lyase (ferrochelatase) (COG0276; EC 4.99.1.1): AM2010_RS13190 (WP_047807461.1, 340 aa)
- CysG2, Siroheme synthase (precorrin-2 oxidase/ferrochelatase domain) (COG1648; EC 1.3.1.76): AM2010_RS06310 (WP_047806343.1, 264 aa)
  precorrin-2 + NAD(+) = sirohydrochlorin + NADH + 2 H(+)
Not found in this genome: HemA (COG0373), HemL (COG0001), FldA (COG0716), HemY (COG1232)

Pathway or system: Heme biosynthesis.
